Pathway: Phosphotransferase system (PTS) - Virgibacillus phasianinus
KEGG pathway vil02060
Organism: Virgibacillus phasianinus (Prokaryotes > Bacteria > Bacilli > Virgibacillus)
The steps and any description are KEGG's general ones. This genome's genes are matched to them by orthology.
Class: Environmental Information Processing > Membrane transport

## Interactions and regulation (reference wiring, genes placed by orthology)
- Key: -> activation, -| inhibition, => induced expression, =| repressed expression, --- binding, -+- dissociation, ..> indirect effect, -/- lost interaction, ... state change.
- CFK37_12305 [ptsH] -> CFK37_11450 [nagE]; the complex of celB/CFK37_09700 [celB] + CFK37_09695 [celA]/CFK37_17760 [celA] + celC/CFK37_09705 [celC]; CFK37_10310 [cmtB]/CFK37_10300 [mtlA]; the complex of CFK37_10465 [gatB] + CFK37_10470 [gatC] + CFK37_10460 [gatA] (phosphorylation)
- CFK37_11450 [nagE] is linked to N-Acetyl-D-glucosamine 6-phosphate (relation type not given)
- The complex of CFK37_10465 [gatB] + CFK37_10470 [gatC] + CFK37_10460 [gatA] is linked to Galactitol 1-phosphate (relation type not given)
- CFK37_10310 [cmtB]/CFK37_10300 [mtlA] is linked to D-Mannitol 1-phosphate (relation type not given)
- The complex of celB/CFK37_09700 [celB] + CFK37_09695 [celA]/CFK37_17760 [celA] + celC/CFK37_09705 [celC] is linked to N,N'-Diacetylchitobiose 6'-phosphate/6-Phospho-beta-D-glucosyl-(1,4)-D-glucose (relation type not given)
- CFK37_12305 [ptsH] -> CFK37_04295 [fruA] (phosphorylation)
- pfkB is linked to beta-D-Fructose 1,6-bisphosphate (relation type not given)
- N-Acetyl-D-glucosamine is linked to CFK37_11450 [nagE] (relation type not given)
- Galactitol is linked to the complex of CFK37_10465 [gatB] + CFK37_10470 [gatC] + CFK37_10460 [gatA] (relation type not given)
- Mannitol is linked to CFK37_10310 [cmtB]/CFK37_10300 [mtlA] (relation type not given)
- Cellobiose/Chitobiose is linked to the complex of celB/CFK37_09700 [celB] + CFK37_09695 [celA]/CFK37_17760 [celA] + celC/CFK37_09705 [celC] (relation type not given)

## Genes
- CFK37_12305: phosphocarrier protein HPr [K02784]
- CFK37_11450: PTS N-acetyl glucosamine transporter subunit IIABC [K02804; EC 2.7.1.193]
- CFK37_10310: PTS mannitol transporter subunit IIA [K02798; EC 2.7.1.197]
- CFK37_10300: PTS mannitol transporter subunit IIBC [K02800; EC 2.7.1.197]
- CFK37_09705: PTS lactose/cellobiose transporter subunit IIA [K02759; EC 2.7.1.196, 2.7.1.205]
- celC (CFK37_17745): PTS cellobiose transporter subunit IIA [K02759; EC 2.7.1.196, 2.7.1.205]
- CFK37_09695: PTS sugar transporter subunit IIB [K02760; EC 2.7.1.196, 2.7.1.205]
- CFK37_17760: PTS sugar transporter subunit IIB [K02760; EC 2.7.1.196, 2.7.1.205]
- CFK37_09700: PTS lactose transporter subunit IIC [K02761]
- celB (CFK37_17755): PTS system, cellobiose-specific IIC component [K02761]
- CFK37_10460: PTS sugar transporter subunit IIA [K02773; EC 2.7.1.200]
- CFK37_10465: PTS galactitol transporter subunit IIB [K02774; EC 2.7.1.200]
- CFK37_10470: PTS galactitol transporter subunit IIC [K02775]
- CFK37_04295: PTS fructose transporter subunit IIA [K02770; EC 2.7.1.202]
- pfkB (CFK37_04290): 1-phosphofructokinase [K00882; EC 2.7.1.56]
